Organism: Yoonia vestfoldensis. Proteins placed by automatic annotation (unreviewed entries).

Sub-pathway: L-alanine and anthranilate from L-kynurenine
Step 1 of 1: kynureninase (EC 3.7.1.3). Genes: kynU (LOKVESSMR4R_01830, A0A1Y0EC47)
  3-hydroxy-L-kynurenine + H2O = 3-hydroxyanthranilate + L-alanine + H(+) [RHEA:25143]
  L-kynurenine + H2O = anthranilate + L-alanine + H(+) [RHEA:16813]

Pathway: L-kynurenine degradation (amino-acid degradation) in Yoonia vestfoldensis.
